Glycolysis in Gluconacetobacter asukensis

Class: Carbohydrate degradation. Proteins placed by automatic annotation (unreviewed entries).

Sub-pathway: D-glyceraldehyde 3-phosphate and glycerone phosphate from D-glucose
Step 2 of 4: glucose-6-phosphate isomerase (EC 5.3.1.9). Genes: tal (HLH35_16815, A0A7W4P1A4)
  alpha-D-glucose 6-phosphate = beta-D-fructose 6-phosphate [RHEA:11816]

Sub-pathway: D-glyceraldehyde 3-phosphate from glycerone phosphate
Step 1 of 1: triose-phosphate isomerase (EC 5.3.1.1). Genes: tpiA (HLH35_07400, A0A7W4J007)
  D-glyceraldehyde 3-phosphate = dihydroxyacetone phosphate [RHEA:18585]

Sub-pathway: pyruvate from D-glyceraldehyde 3-phosphate
Step 2 of 5: phosphoglycerate kinase (EC 2.7.2.3). Genes: pgk (HLH35_13650, A0A7W4J1Y2)
  (2R)-3-phosphoglycerate + ATP = (2R)-3-phospho-glyceroyl phosphate + ADP [RHEA:14801]
Step 3 of 5: phosphoglycerate mutase (2,3-diphosphoglycerate-dependent) (EC 5.4.2.11); phosphoglycerate mutase (2,3-diphosphoglycerate-independent) (EC 5.4.2.12). Genes: gpmI (HLH35_05075, A0A7W4IZ62)
  (2R)-2-phosphoglycerate = (2R)-3-phosphoglycerate [RHEA:15901]
Step 4 of 5: phosphopyruvate hydratase (EC 4.2.1.11). Genes: eno (HLH35_07425, A0A7W4IZQ5)
  (2R)-2-phosphoglycerate = phosphoenolpyruvate + H2O [RHEA:10164]
Step 5 of 5: pyruvate kinase (EC 2.7.1.40). Genes: pyk (HLH35_03450, A0A7W4IY35)
  pyruvate + ATP = phosphoenolpyruvate + ADP + H(+) [RHEA:18157]

Not placed at a step:
Other members. Genes: HLH35_17475 (A0A7W4J368)
